L-histidine degradation into L-glutamate in Clostridium putrefaciens

Class: Amino-acid degradation. Proteins placed by automatic annotation (unreviewed entries).

Sub-pathway: N-formimidoyl-L-glutamate from L-histidine
Step 1 of 3: histidine ammonia-lyase (EC 4.3.1.3). Genes: hutH (NCTC9836_01566, A0A381J946)
  L-histidine = trans-urocanate + NH4(+) [RHEA:21232]
Step 2 of 3: urocanate hydratase (EC 4.2.1.49). Genes: hutU (NCTC9836_02244, A0A381J9M4)
  4-imidazolone-5-propanoate = trans-urocanate + H2O [RHEA:13101]
Step 3 of 3: imidazolonepropionase (EC 3.5.2.7). Genes: hutI (NCTC9836_02242, A0A381JA86)
  4-imidazolone-5-propanoate + H2O = N-formimidoyl-L-glutamate [RHEA:23660]

Not placed at a step:
Other members. Genes: NCTC9836_02243 (A0A381J9G8)
